Organism: Planifilum fimeticola. Proteins placed by automatic annotation (unreviewed entries).

Member: D-alanine--D-alanine ligase (EC 6.3.2.4). Genes: ddl (CLV97_102218, A0A2T0LIZ7)
  2 D-alanine + ATP = D-alanyl-D-alanine + ADP + phosphate + H(+) [RHEA:11224]
Member: UDP-N-acetylmuramate dehydrogenase (EC 1.3.1.98). Genes: murB (CLV97_10546, A0A2T0LH03)
  UDP-N-acetyl-alpha-D-muramate + NADP(+) = UDP-N-acetyl-3-O-(1-carboxyvinyl)-alpha-D-glucosamine + NADPH + H(+) [RHEA:12248]
Member: glutamate racemase (EC 5.1.1.3). Genes: murI (CLV97_102203, A0A2T0LIY4)
  L-glutamate = D-glutamate [RHEA:12813]
Member: UDP-N-acetylmuramoyl-L-alanine--D-glutamate ligase (EC 6.3.2.9). Genes: murD (CLV97_10549, A0A2T0LH18)
  UDP-N-acetyl-alpha-D-muramoyl-L-alanine + D-glutamate + ATP = UDP-N-acetyl-alpha-D-muramoyl-L-alanyl-D-glutamate + ADP + phosphate + H(+) [RHEA:16429]
Member: UDP-N-acetylglucosamine 1-carboxyvinyltransferase (EC 2.5.1.7). Genes: murA (CLV97_10545, A0A2T0LH11), murA (CLV97_10318, A0A2T0LHV3), murA (CLV97_10367, A0A2T0LIC0)
  phosphoenolpyruvate + UDP-N-acetyl-alpha-D-glucosamine = UDP-N-acetyl-3-O-(1-carboxyvinyl)-alpha-D-glucosamine + phosphate [RHEA:18681]
Member: UDP-N-acetylmuramate--L-alanine ligase (EC 6.3.2.8). Genes: murC (CLV97_12420, A0A2T0LCJ0)
  UDP-N-acetyl-alpha-D-muramate + L-alanine + ATP = UDP-N-acetyl-alpha-D-muramoyl-L-alanine + ADP + phosphate + H(+) [RHEA:23372]
Member: UDP-N-acetylmuramoyl-L-alanyl-D-glutamate--2,6-diaminopimelate ligase (EC 6.3.2.13). Genes: murE (CLV97_10552, A0A2T0LH28)
  UDP-N-acetyl-alpha-D-muramoyl-L-alanyl-D-glutamate + meso-2,6-diaminopimelate + ATP = UDP-N-acetyl-alpha-D-muramoyl-L-alanyl-gamma-D-glutamyl-meso-2,6-diaminopimelate + ADP + phosphate + H(+) [RHEA:23676]
Member: UDP-N-acetylmuramoyl-tripeptide--D-alanyl-D-alanine ligase (EC 6.3.2.10). Genes: murF (CLV97_10551, A0A2T0LH07), CLV97_10432 (A0A2T0LHE5)
  D-alanyl-D-alanine + UDP-N-acetyl-alpha-D-muramoyl-L-alanyl-gamma-D-glutamyl-meso-2,6-diaminopimelate + ATP = UDP-N-acetyl-alpha-D-muramoyl-L-alanyl-gamma-D-glutamyl-meso-2,6-diaminopimeloyl-D-alanyl-D-alanine + ADP + phosphate + H(+) [RHEA:28374]
Member: phospho-N-acetylmuramoyl-pentapeptide-transferase (EC 2.7.8.13). Genes: mraY (CLV97_10550, A0A2T0LH04)
  UDP-N-acetyl-alpha-D-muramoyl-L-alanyl-gamma-D-glutamyl-meso-2,6-diaminopimeloyl-D-alanyl-D-alanine + di-trans,octa-cis-undecaprenyl phosphate = di-trans,octa-cis-undecaprenyl diphospho-N-acetyl-alpha-D-muramoyl-L-alanyl-D-glutamyl-meso-2,6-diaminopimeloyl-D-alanyl-D-alanine + UMP [RHEA:28386]
Member: undecaprenyldiphospho-muramoylpentapeptide beta-N-acetylglucosaminyltransferase (EC 2.4.1.227). Genes: murG (CLV97_10547, A0A2T0LHC7)
  di-trans,octa-cis-undecaprenyl diphospho-N-acetyl-alpha-D-muramoyl-L-alanyl-D-glutamyl-meso-2,6-diaminopimeloyl-D-alanyl-D-alanine + UDP-N-acetyl-alpha-D-glucosamine = di-trans,octa-cis-undecaprenyl diphospho-[N-acetyl-alpha-D-glucosaminyl-(1->4)]-N-acetyl-alpha-D-muramoyl-L-alanyl-D-glutamyl-meso-2,6-diaminopimeloyl-D-alanyl-D-alanine + UDP + H(+) [RHEA:31227]
Other members. Genes: CLV97_11835 (A0A2T0LD63), CLV97_11853 (A0A2T0LD91), CLV97_11331 (A0A2T0LEB8), CLV97_11121 (A0A2T0LF75), CLV97_103167 (A0A2T0LIM1)

Pathway: peptidoglycan biosynthesis (cell wall biogenesis) in Planifilum fimeticola.
